Secondary bile acid biosynthesis - Sulfitobacter pontiacus
KEGG pathway spot00121
Organism: Sulfitobacter pontiacus (Prokaryotes > Bacteria > Alphaproteobacteria > Sulfitobacter)
Derived from the reference map by orthology, which does not show that the pathway is active here.
Only part of this genome's gene assignments is listed here.
Class: Metabolism > Lipid metabolism

## Genes
  G6548_14490: SDR family oxidoreductase [K00076; EC 1.1.1.159]
